Ubiquinone and other terpenoid-quinone biosynthesis - Acinetobacter wuhouensis
KEGG pathway awu00130
Organism: Acinetobacter wuhouensis (Prokaryotes > Bacteria > other Gammaproteobacteria > Acinetobacter)
Projected from a reference pathway through KEGG orthologs, so not all of it need apply to this organism.
Class: Metabolism > Metabolism of cofactors and vitamins

[Ubiquinone biosynthesis, prokaryotes, chorismate (+ polyprenyl-PP) => ubiquinol (module M00117, partly present)]
Step 1: Chorismate <=> 4-Hydroxybenzoate. 4-Hydroxybenzoate + Pyruvate <=> Chorismate (R01302, EC 4.1.3.40). Catalysed by chorismate lyase: BEN71_12885.
Step 2: 4-Hydroxybenzoate + all-trans-Polyprenyl diphosphate => 4-Hydroxy-3-polyprenylbenzoate. all-trans-Polyprenyl diphosphate + 4-Hydroxybenzoate <=> 4-Hydroxy-3-polyprenylbenzoate + Diphosphate (R05000, EC 2.5.1.39). Catalysed by 4-hydroxybenzoate polyprenyltransferase: BEN71_12880.
Step 3: 4-Hydroxy-3-polyprenylbenzoate => 2-Polyprenylphenol. Reaction R04985. No gene is listed for this step.
Step 4: 2-Polyprenylphenol => 2-Polyprenyl-6-hydroxyphenol. 2-Polyprenylphenol + NADPH + H+ + Oxygen <=> 2-Polyprenyl-6-hydroxyphenol + NADP+ + H2O (R08768, EC 1.14.13.240). Catalysed by 2-polyprenylphenol 6-hydroxylase: BEN71_06395.
Step 5: 2-Polyprenyl-6-hydroxyphenol => 2-Polyprenyl-6-methoxyphenol. 2-Polyprenyl-6-hydroxyphenol + S-Adenosyl-L-methionine <=> 2-Polyprenyl-6-methoxyphenol + S-Adenosyl-L-homocysteine (R08769, EC 2.1.1.222). Catalysed by 2-polyprenyl-6-hydroxyphenyl methylase / 3-demethylubiquinone-9 3-methyltransferase: ubiG (BEN71_18625).
Step 6: 2-Polyprenyl-6-methoxyphenol => 2-Methoxy-6-all-trans-polyprenyl-1,4-benzoquinol. 2-Polyprenyl-6-methoxyphenol + Oxygen <=> 2-Methoxy-6-all-trans-polyprenyl-1,4-benzoquinol + H2O (R12658, EC 1.14.13.-). Catalysed by 2-octaprenyl-6-methoxyphenol hydroxylase: BEN71_06390.
Step 7: 2-Methoxy-6-all-trans-polyprenyl-1,4-benzoquinol => 5-Methoxy-2-methyl-3-(all-trans-polyprenyl)benzene-1,4-diol. S-Adenosyl-L-methionine + 2-Methoxy-6-all-trans-polyprenyl-1,4-benzoquinol <=> S-Adenosyl-L-homocysteine + 5-Methoxy-2-methyl-3-(all-trans-polyprenyl)benzene-1,4-diol (R09737, EC 2.1.1.201). Catalysed by demethylmenaquinone methyltransferase / 2-methoxy-6-polyprenyl-1,4-benzoquinol methylase: ubiE (BEN71_02430).
Step 8: 5-Methoxy-2-methyl-3-(all-trans-polyprenyl)benzene-1,4-diol => 3-Demethylubiquinol. 5-Methoxy-2-methyl-3-(all-trans-polyprenyl)benzene-1,4-diol + Reduced acceptor + Oxygen <=> 3-Demethylubiquinol + Acceptor + H2O (R12067, EC 1.14.99.60). Catalysed by 3-demethoxyubiquinol 3-hydroxylase: coq7 (BEN71_12080).
Step 9: 3-Demethylubiquinol => Ubiquinol. S-Adenosyl-L-methionine + 3-Demethylubiquinol <=> S-Adenosyl-L-homocysteine + Ubiquinol (R12657, EC 2.1.1.64). Catalysed by 2-polyprenyl-6-hydroxyphenyl methylase / 3-demethylubiquinone-9 3-methyltransferase: ubiG.

[Further reactions]
Demethylmenaquinol => Menaquinol. Demethylmenaquinol + S-Adenosyl-L-methionine <=> Menaquinol + S-Adenosyl-L-homocysteine (R09736, EC 2.1.1.163). Catalysed by demethylmenaquinone methyltransferase / 2-methoxy-6-polyprenyl-1,4-benzoquinol methylase: ubiE.
Phylloquinone => Phylloquinol. Phylloquinone + NADH + H+ <=> Phylloquinol + NAD+ (R03816, EC 1.6.5.2). Catalysed by NAD(P)H dehydrogenase (quinone): BEN71_02040; NAD(P)H dehydrogenase (quinone): BEN71_05325, BEN71_13965, BEN71_16320, BEN71_17825; NAD(P)H dehydrogenase (quinone): BEN71_07415.
Links 2-Polyprenyl-3-methyl-6-methoxy-1,4-benzoquinone and 2-Polyprenyl-3-methyl-5-hydroxy-6-methoxy-1,4-benzoquinone. 2-Polyprenyl-3-methyl-6-methoxy-1,4-benzoquinone + Reduced acceptor + Oxygen <=> 2-Polyprenyl-3-methyl-5-hydroxy-6-methoxy-1,4-benzoquinone + Acceptor + H2O (R08775, EC 1.14.13.-). Catalysed by 3-demethoxyubiquinol 3-hydroxylase: coq7.
Menaquinone => Menaquinol. Menaquinone + H+ + NADH <=> Menaquinol + NAD+ (R02964, EC 1.6.5.2). Catalysed by NAD(P)H dehydrogenase (quinone): BEN71_02040; NAD(P)H dehydrogenase (quinone): BEN71_05325, BEN71_13965, BEN71_16320, BEN71_17825; NAD(P)H dehydrogenase (quinone): BEN71_07415.
2-Polyprenyl-6-methoxyphenol + Oxygen <=> 2-Polyprenyl-6-methoxy-1,4-benzoquinone + H2O (R08773, EC 1.14.13.-). Catalysed by 2-octaprenyl-6-methoxyphenol hydroxylase: BEN71_06390.
2-Polyprenyl-6-methoxy-1,4-benzoquinone + S-Adenosyl-L-methionine <=> 2-Polyprenyl-3-methyl-6-methoxy-1,4-benzoquinone + S-Adenosyl-L-homocysteine (R08774). Catalysed by demethylmenaquinone methyltransferase / 2-methoxy-6-polyprenyl-1,4-benzoquinol methylase: ubiE.
